Membrane Metabolism in Novosphingobium naphthalenivorans NBRC 102051
Subsystem of EMBL GEMs Novosphingobium naphthalenivorans NBRC 102051, a genome-scale metabolic model of Novosphingobium naphthalenivorans NBRC 102051. It holds 10 reactions and 1 gene.
The model file names no subsystems; reactions are grouped by the subsystem or pathway that their identifiers have in BiGG, VMH, KEGG or MetaCyc, so a group may be only a fragment of its pathway.

1. FASm220
   3 H+ + (S)-Methylmalonyl-CoA + 2 NADPH + Arachidic acid -> CO2 + CoA + H2O + 2 NADP+ + Methyl behenic acid  (cytosol)
   Genes: WP_067733087.1

2. FASm240
   3 H+ + (S)-Methylmalonyl-CoA + 2 NADPH + Methyl behenic acid -> CO2 + CoA + H2O + 2 NADP+ + Dimethyl lignoceric acid  (cytosol)
   Genes: WP_067733087.1

3. FASm260
   3 H+ + (S)-Methylmalonyl-CoA + 2 NADPH + Dimethyl lignoceric acid -> CO2 + CoA + H2O + 2 NADP+ + Tri-methyl hexacosanoate  (cytosol)
   Genes: WP_067733087.1

4. FASm280
   3 H+ + (S)-Methylmalonyl-CoA + 2 NADPH + Tri-methyl hexacosanoate -> CO2 + CoA + H2O + 2 NADP+ + Tetra-methyl octacosanoate  (cytosol)
   Genes: WP_067733087.1

5. PDIMAS
   2 H+ + 2 Tetra-methyl octacosanoate + Phthiocerol A -> 2 H2O + Phthiocerol dimycocerosate A (Mtb)  (cytosol)

6. GGLUCT2
   5 L Glutamyl L alanine -> L-Alanine + 5-Oxoproline  (cytosol)

7. PREPTHS
   14 H+ + 2 Malonyl-CoA + 2 (S)-Methylmalonyl-CoA + 10 NADPH + Eicosanoyl-ACP (n-C20:0) -> 2 CO2 + 4 CoA + 5 H2O + 10 NADP+ + Phthiocerol precursor bound ACP  (cytosol)

8. PREPHACPH
   H2O + Phthiocerol precursor bound ACP -> Acyl carrier protein + H+ + Phthiocerol precursor  (cytosol)

9. PHTHDLS
   H+ + Phthiocerol precursor -> CO2 + Phthiodolone  (cytosol)

10. PHTHS
   S-Adenosyl-L-methionine + NADPH + Phthiodolone -> S-Adenosyl-L-homocysteine + NADP+ + Phthiocerol A  (cytosol)